Organism: Homo sapiens
Evidence: text mining, prediction, high-throughput screens or automatic expansion of pathway diagrams; not curated as such by hand

Text-mined or predicted regulation:
BCL3 (B-cell lymphoma 3 protein) induces transcription of [this gene product] [ExTRI; PMID 7559449, 9488441]
SP1 (Transcription factor Sp1) induces transcription of [this gene product] [ExTRI, GEREDB; PMID 9488441]
Transcription factors without a cited paper, each regulates transcription of [this gene product]: CEBPA, CTCF, GATA2, HNF4A, SPI1 [PAZAR, DoRothEA confidence D]; CLOCK [ReMap, DoRothEA confidence D]; ETS1 [ARACNe-GTEx, PAZAR, DoRothEA confidence D]

Target: SELP
Identifier: P16109
Protein name: P-selectin